Cysteine and methionine metabolism in Massilia sp. NR 4-1
Subsystem of KBase model GCF_001191005.1, a genome-scale metabolic model of Massilia sp. NR 4-1. It holds 16 reactions and 18 genes.
The model file names no subsystems; reactions are grouped by the subsystem or pathway that their identifiers have in BiGG, VMH, KEGG or MetaCyc, so a group may be only a fragment of its pathway.

reaction | equation | compartment | EC | gene rule | PMID
rxn00423_c0: acetyl-CoA:L-serine O-acetyltransferase | Acetyl-CoA + L-Serine → CoA + O-Acetyl-L-serine | cytosol | 2.3.1.30 | ACZ75_RS02695 and ACZ75_RS09000 | -
rxn00649_c0: O3-acetyl-L-serine:hydrogen-sulfide 2-amino-2-carboxyethyltransferase | H2S + O-Acetyl-L-serine → Acetate + L-Cysteine | cytosol | 2.5.1.47, 2.5.1.65 | ACZ75_RS22120 or ACZ75_RS11995 | -
rxn00566_c0: L-Cysteine hydrogen-sulfide-lyase (deaminating; pyruvate-forming) | H2O + L-Cysteine → NH3 + Pyruvate + H+ + H2S | cytosol | 4.1.99.1, 4.4.1.1, 4.4.1.28 | ACZ75_RS07805 or ACZ75_RS07425 | -
rxn05957_c0: O4-succinyl-L-homoserine:hydrogen sulfide S-(3-amino-3-carboxypropyl)transferase | H2S + O-Succinyl-L-homoserine → Succinate + Homocysteine | cytosol | 2.5.1.-, 2.5.1.48 | ACZ75_RS06960 and ACZ75_RS26010 | -
rxn03052_c0: 5-Methyltetrahydropteroyltri-L-glutamate:L-homocysteine S-methyltransferase | Homocysteine + 5-Methyltetrahydropteroyltri-L-glutamate ⇌ L-Methionine + Tetrahydropteroyltri-L-glutamate | cytosol | 2.1.1.14 | ACZ75_RS18460 | -
rxn00126_c0: ATP:L-methionine S-adenosyltransferase | H2O + ATP + L-Methionine → Phosphate + PPi + S-Adenosyl-L-methionine + H+ | cytosol | 2.5.1.6 | ACZ75_RS17360 | -
rxn00127_c0: S-adenosyl-L-methionine carboxy-lyase [(5-deoxy-5-adenosyl)(3-aminopropyl)methylsulfonium-forming] | S-Adenosyl-L-methionine + H+ → CO2 + S-Adenosylmethioninamine | cytosol | 4.1.1.50 | ACZ75_RS18825 | -
rxn01406_c0: S-Adenosylmethioninamine:putrescine 3-aminopropyltransferase | Putrescine + S-Adenosylmethioninamine → H+ + 5-Methylthioadenosine + Spermidine | cytosol | 2.5.1.16 | ACZ75_RS18805 and ACZ75_RS09560 | -
rxn01021_c0: Methylthioadenosine methylthioribohydrolase | H2O + 5-Methylthioadenosine ⇌ Adenine + 5-Methylthio-D-ribose | cytosol | 3.2.2.16, 3.2.2.9 | ACZ75_RS18960 | -
rxn00143_c0: S-Adenosyl-L-homocysteine homocysteinylribohydrolase | H2O + S-Adenosyl-homocysteine ⇌ Adenine + S-Ribosylhomocysteine | cytosol | 3.2.2.9 | ACZ75_RS18960 | -
rxn06077_c0: L-methionine:oxidized-thioredoxin S-oxidoreductase | H2O + L-Methionine + trdox ⇌ L-Methionine S-oxide + trdrd | cytosol | 1.8.4.13, 1.8.4.14 | ACZ75_RS22090 | -
rxn06078_c0: O-acetyl-L-homoserine acetate-lyase (L-homocysteine forming) | H2S2O3 + O-Acetyl-L-homoserine + trdrd → Acetate + H+ + Sulfite + Homocysteine + trdox | cytosol | - | ACZ75_RS06960 and ACZ75_RS26010 | -
rxn00693_c0: 5-Methyltetrahydrofolate:L-homocysteine S-methyltransferase | Homocysteine + 5-Methyltetrahydrofolate ⇌ L-Methionine + Tetrahydrofolate | cytosol | 2.1.1.13 | ACZ75_RS14845 | -
rxn00141_c0: S-Adenosyl-L-homocysteine hydrolase | H2O + S-Adenosyl-homocysteine ⇌ Homocysteine + Adenosine | cytosol | 3.3.1.1 | ACZ75_RS17355 | -
rxn00952_c0: O-acetyl-L-homoserine:hydrogen sulfide S-(3-amino-3-carboxypropyl)transferase | H2S + O-Acetyl-L-homoserine → Acetate + Homocysteine | cytosol | 2.5.1.49, 4.2.99.10 | ACZ75_RS06960 and ACZ75_RS26010 | -
rxn01303_c0: Acetyl-CoA:L-homoserine O-acetyltransferase | Acetyl-CoA + L-Homoserine → CoA + O-Acetyl-L-homoserine | cytosol | 2.3.1.31 | ACZ75_RS15020 | -

Genes: ACZ75_RS02695, ACZ75_RS09000, ACZ75_RS18960, ACZ75_RS22120, ACZ75_RS11995, ACZ75_RS06960, ACZ75_RS26010, ACZ75_RS18460, ACZ75_RS07805, ACZ75_RS07425, ACZ75_RS17360, ACZ75_RS22090, ACZ75_RS15020, ACZ75_RS14845, ACZ75_RS18805, ACZ75_RS09560, ACZ75_RS17355, ACZ75_RS18825